Organism: Zea mays
Source: CornCyc table of 20230103 (computationally predicted pathway/genome database)

Reactions in order:
1. ATP + L-aspartate + ammonium => diphosphate + AMP + L-asparagine + H+ (EC 6.3.1.1)
   no enzyme is linked to this step in the database

Pathway name: L-asparagine biosynthesis II

Identifier: ASPARAGINESYN-PWY
Synonyms: L-asparagine - L-aspartate pathway
Pathway class: L-asparagine Biosynthesis
Part of: superpathway of L-asparagine biosynthesis
Evidence in the reference record: experimental
